Galactose metabolism in Actinoalloteichus hoggarensis

Class: Carbohydrate metabolism. Proteins placed by automatic annotation (unreviewed entries).

Member: UDP-glucose--hexose-1-phosphate uridylyltransferase (EC 2.7.7.12). Genes: galT (AHOG_03075, A0A221VXN4)
  alpha-D-galactose 1-phosphate + UDP-alpha-D-glucose = alpha-D-glucose 1-phosphate + UDP-alpha-D-galactose [RHEA:13989]
Member: UDP-glucose 4-epimerase (EC 5.1.3.2). Genes: galE1 (AHOG_08185, A0A221W0K0)
  UDP-alpha-D-glucose = UDP-alpha-D-galactose [RHEA:22168]
